Organism: Luteimonas wenzhouensis. Proteins placed by automatic annotation (unreviewed entries).

Member: aldose 1-epimerase (EC 5.1.3.3). Genes: FQY79_04285 (A0A5C5U2G8)
  alpha-D-glucose = beta-D-glucose [RHEA:10264]

Pathway: hexose metabolism (carbohydrate metabolism) in Luteimonas wenzhouensis.
